Carbohydrate-active enzymes of one genome, by CAZy family (locus or protein name [GenBank protein]).
Glycoside Hydrolases (GH) in 19 proteins; GlycosylTransferases (GT) in 44 proteins; Carbohydrate Esterases (CE) in 3 proteins; Carbohydrate-Binding Modules (CBM) in 4 proteins

GH13 (1): APT_02138 (TreY) [BAU39220.1]
GH20 (1): APT_00395 [BAU37477.1]
GH23 (6): APT_02330 [BAU39412.1]; APT_02541 [BAU39623.1]; APT_00365 [BAU37447.1]; APT_01438 [BAU38520.1]; APT_01154 (SlT) [BAU38236.1]; APT_02338 [BAU39420.1]
GH24 (3): APT_01201 [BAU38283.1]; APT_02053 [BAU39135.1]; APT_00766 (fragment) [BAU37848.1]
GH37 (1): APT_01246 (TreA) [BAU38328.1]
GH103 (1): APT_01088 (MltB) [BAU38170.1]
GH186 (1): APT_00043 (MdoD) [BAU37125.1]
GT2 (11): APT_01852 [BAU38934.1]; APT_00180 (HpnB) [BAU37262.1]; APT_02453 (Dpm1) [BAU39535.1]; APT_00227 [BAU37309.1]; APT_02186 [BAU39268.1]; APT_02579 (PolE) [BAU39661.1]; APT_01847 [BAU38929.1]; APT_01781 [BAU38863.1]; APT_01556 [BAU38638.1]; APT_00044 (MdoH) [BAU37126.1]; APT_01848 [BAU38930.1]
GT2+GT4 (1): APT_00217 [BAU37299.1]
GT2+GTnc (1): APT_02440 [BAU39522.1]
GT4 (10): APT_00818 [BAU37900.1]; APT_01856 [BAU38938.1]; APT_02569 (Gth4) [BAU39651.1]; APT_01988 [BAU39070.1]; APT_02582 [BAU39664.1]; APT_01827 (LpsE) [BAU38909.1]; APT_02438 [BAU39520.1]; APT_10165 [BAU39909.1]; APT_02026 [BAU39108.1]; APT_01989 [BAU39071.1]
GT4+GT2 (1): APT_02633 [BAU39715.1]
GT4+GT4 (1): APT_02631 [BAU39713.1]
GT5 (1): APT_02141 [BAU39223.1]
GT9 (2): APT_02024 [BAU39106.1]; APT_01826 [BAU38908.1]
GT19 (1): APT_01831 (LpxB) [BAU38913.1]
GT20 (1): APT_00215 (OtsA) [BAU37297.1]
GT21 (1): APT_00360 [BAU37442.1]
GT28 (1): APT_01954 (MurG) [BAU39036.1]
GT30 (1): APT_01113 (KdtA) [BAU38195.1]
GT51 (1): APT_00062 (MrcA) [BAU37144.1]
GT84+GH189+GH94 (1): APT_01299 [BAU38381.1]
GT112 (3): APT_00140 [BAU37222.1]; APT_00399 [BAU37481.1]; APT_01419 [BAU38501.1]
GT119 (2): APT_00069 (RodA) [BAU37151.1]; APT_01953 (FtsW) [BAU39035.1]
GTnc (1): APT_00316 [BAU37398.1]
CE4 (1): APT_01271 [BAU38353.1]
CE9 (1): APT_00045 (NagA) [BAU37127.1]
CE11 (1): APT_01961 (LpxC) [BAU39043.1]
CBM47 (1): APT_00832 [BAU37914.1]
CBM48+GH13 (3): APT_02140 (GlgB) [BAU39222.1]; APT_02139 (TreZ) [BAU39221.1]; APT_02142 (GlgX) [BAU39224.1]

Together, these records describe Acetobacter pasteurianus NBRC 101655.